# Coenzyme metabolism > prenylquinone biosynthesis > plastoquinone biosynthesis > MSBQ-methyltransferase (APG1)

Organism: Triticum aestivum
Source: MapMan bin assignment (PLAZA 5.0)

Genes assigned to this bin (9):
- LOC100415847 (2-methyl-6-phytyl-1,4-hydroquinone methyltransferase 2, chloroplastic)
- LOC123087377 (2-methyl-6-phytyl-1,4-hydroquinone methyltransferase 2, chloroplastic)
- LOC123090555 (2-methyl-6-phytyl-1,4-hydroquinone methyltransferase 2, chloroplastic)
- LOC123095599 (2-methyl-6-phytyl-1,4-hydroquinone methyltransferase 2, chloroplastic)
- LOC123102141 (2-methyl-6-phytyl-1,4-hydroquinone methyltransferase 2, chloroplastic)
- LOC123119319 (2-methyl-6-phytyl-1,4-hydroquinone methyltransferase 2, chloroplastic)
- LOC123127840 (2-methyl-6-phytyl-1,4-hydroquinone methyltransferase 1, chloroplastic)
- LOC123137605 (2-methyl-6-phytyl-1,4-hydroquinone methyltransferase 1, chloroplastic)
- LOC123144936 (2-methyl-6-phytyl-1,4-hydroquinone methyltransferase 1, chloroplastic)

Identifier: 7.8.4.2
Parent bin: Coenzyme metabolism > prenylquinone biosynthesis > plastoquinone biosynthesis
